EMBL GEMs Saccharomonospora glauca K62: Nucleotide Salvage Pathway
Organism: Saccharomonospora glauca K62
94 reactions and 62 genes.
The model file names no subsystems; reactions are grouped by the subsystem or pathway that their identifiers have in BiGG, VMH, KEGG or MetaCyc, so a group may be only a fragment of its pathway.

reaction | equation | compartment | EC | gene rule | PMID
ADK1: Adenylate kinase | AMP + ATP <=> 2 ADP | cytosol | 2.7.4.3 | WP_005461384.1 | -
ADK3: Adentylate kinase (GTP) | AMP + GTP <=> ADP + GDP | cytosol | 2.7.4.4 | WP_005461384.1 | -
ADNCYC: Adenylate cyclase | ATP => CAMP + Diphosphate | cytosol | 4.6.1.1 | WP_005461024.1 or WP_040919438.1 | -
PDE1: 3',5'-cyclic-nucleotide phosphodiesterase | CAMP + H2O => AMP + H+ | cytosol | 3.1.4.53 | WP_005461304.1 | -
ADPRDP: ADPribose diphosphatase | ADPribose + H2O => AMP + 2 H+ + Alpha-D-Ribose 5-phosphate | cytosol | 3.6.1.13 | WP_005465432.1 or WP_005465517.1 or WP_005465581.1 or WP_005465923.1 | -
AP4AS: Ap4A synthetase | 2 ATP + H+ => P1,P4-Bis(5'-adenosyl) tetraphosphate + Diphosphate | cytosol | 2.7.7 | WP_005463806.1 | -
AP4AH: Ap4A hydrolase | P1,P4-Bis(5'-adenosyl) tetraphosphate + H2O => 2 ADP + 2 H+ | cytosol | 3.6.1.41 | WP_005463476.1 | -
ATPHs: ATP amine hydrolysis (spontaneous) | ATP + H+ + H2O => ITP + Ammonium | cytosol | 3.5.4.18 | none (spontaneous) | -
ADK4: Adentylate kinase (ITP) | AMP + ITP <=> ADP + IDP | cytosol | - | WP_005461384.1 | -
NTP10: Nucleoside-triphosphatase (ITP) | H2O + ITP => H+ + IDP + Phosphate | cytosol | 3.6.1.5 | WP_005466064.1 | -
NTPP9: Nucleoside triphosphate pyrophosphorylase (itp) | H2O + ITP => H+ + IMP + Diphosphate | cytosol | 3.6.1.8 | WP_005465886.1 | -
CSND: Cytosine deaminase | Cytosine + H+ + H2O => Ammonium + Uracil | cytosol | 3.5.4.1 | WP_005466760.1 | -
UPPRT: Uracil phosphoribosyltransferase | 5-Phospho-alpha-D-ribose 1-diphosphate + Uracil => Diphosphate + UMP | cytosol | 2.4.2.9 | WP_005461623.1 or WP_005463631.1 | -
NTD2: 5'-nucleotidase (UMP) | H2O + UMP => Phosphate + Uridine | cytosol | 3.1.3.5 | WP_005462198.1 or WP_005466188.1 or WP_083852954.1 | -
URIK1: Uridine kinase  ATPUridine | ATP + Uridine => ADP + H+ + UMP | cytosol | 2.7.1.48 | WP_005466946.1 | -
UMPK: UMP kinase | ATP + UMP <=> ADP + UDP | cytosol | 2.7.4.4 | WP_005462322.1 or WP_040918768.1 | -
URIK2: Uridine kinase (GTP:Uridine) | GTP + Uridine => GDP + H+ + UMP | cytosol | 2.7.1.48 | WP_005466946.1 | -
CYTK1: Cytidylate kinase (CMP) | ATP + CMP <=> ADP + CDP | cytosol | 2.7.4.25 | WP_040918768.1 | -
NDPK3: Nucleoside-diphosphate kinase (ATP:CDP) | ATP + CDP <=> ADP + CTP | cytosol | 2.7.4.6 | WP_005462868.1 | -
NTP5: Nucleoside-triphosphatase (CTP) | CTP + H2O => CDP + H+ + Phosphate | cytosol | 3.6.1.5 | WP_005466064.1 | -
RNDR3: Ribonucleoside-diphosphate reductase (CDP) | CDP + Reduced thioredoxin => DCDP + H2O + Oxidized thioredoxin | cytosol | 1.17.4.1 | WP_005465700.1 or WP_005465817.1 or (WP_005463800.1 and WP_085978121.1) | -
CYTK2: Cytidylate kinase (dCMP) | ATP + DCMP <=> ADP + DCDP | cytosol | 2.7.4.25 | WP_040918768.1 | -
NDPK7: Nucleoside-diphosphate kinase (ATP:dCDP) | ATP + DCDP <=> ADP + DCTP | cytosol | 2.7.4.6 | WP_005462868.1 | -
DCTPD: DCTP deaminase | DCTP + H+ + H2O => DUTP + Ammonium | cytosol | 3.5.4.13 | WP_005466976.1 | -
DUTPDP: DUTP diphosphatase | DUTP + H2O => DUMP + H+ + Diphosphate | cytosol | 3.6.1.23 | WP_005465282.1 or WP_005465517.1 | -
NTD1: 5'-nucleotidase (dUMP) | DUMP + H2O => Deoxyuridine + Phosphate | cytosol | 3.1.3.89 | WP_005462198.1 or WP_005466188.1 or WP_083852954.1 | -
DURIK1: Deoxyuridine kinase (ATP:Deoxyuridine) | ATP + Deoxyuridine => ADP + DUMP + H+ | cytosol | 2.7.1.21 | WP_005464687.1 | -
TMDS: Thymidylate synthase | DUMP + 5,10-Methylenetetrahydrofolate => 7,8-Dihydrofolate + DTMP | cytosol | 2.1.1.45 | WP_005465414.1 | -
DTMPK: DTMP kinase | ATP + DTMP <=> ADP + DTDP | cytosol | 2.7.4.9 | WP_005466085.1 or WP_005466646.1 or WP_085978103.1 | -
NDPK4: Nucleoside-diphosphate kinase (ATP:dTDP) | ATP + DTDP <=> ADP + DTTP | cytosol | 2.7.4.6 | WP_005462868.1 | -
NTPP7: Nucleoside triphosphate pyrophosphorylase (dttp) | DTTP + H2O => DTMP + H+ + Diphosphate | cytosol | 3.6.1.19 | WP_005465517.1 or WP_005466235.1 | -
NTD5: 5'-nucleotidase (dTMP) | DTMP + H2O => Phosphate + Thymidine | cytosol | 3.1.3.89 | WP_005462198.1 or WP_005466188.1 or WP_083852954.1 | -
TMDK1: Thymidine kinase (ATP:thymidine) | ATP + Thymidine => ADP + DTMP + H+ | cytosol | 2.7.1.21 | WP_005464687.1 or WP_085978103.1 | -
TMDPP: Thymidine phosphorylase | Phosphate + Thymidine <=> 2-Deoxy-D-ribose 1-phosphate + Thymine | cytosol | 2.4.2.4 | WP_005461606.1 | -
PUNP2: Purine-nucleoside phosphorylase (Deoxyadenosine) | Deoxyadenosine + Phosphate <=> 2-Deoxy-D-ribose 1-phosphate + Adenine | cytosol | 2.4.2.1 | WP_040918450.1 | -
PUNP4: Purine-nucleoside phosphorylase (Deoxyguanosine) | Deoxyguanosine + Phosphate <=> 2-Deoxy-D-ribose 1-phosphate + Guanine | cytosol | 2.4.2.4 | WP_040918450.1 | -
PUNP6: Purine-nucleoside phosphorylase (Deoxyinosine) | Deoxyinosine + Phosphate <=> 2-Deoxy-D-ribose 1-phosphate + Hypoxanthine | cytosol | 2.4.2.4 | WP_040918450.1 | -
HXAND: Hypoxanthine dehydrogenase | H2O + Hypoxanthine + NAD+ => H+ + NADH + Xanthine | cytosol | 1.17.1.4 | WP_005462992.1 | -
PUNP7: Purine-nucleoside phosphorylase (Xanthosine) | Phosphate + Xanthosine <=> Alpha-D-Ribose 1-phosphate + Xanthine | cytosol | 2.4.2.1 | WP_040918450.1 | -
PUNP1: Purine-nucleoside phosphorylase (Adenosine) | Adenosine + Phosphate <=> Adenine + Alpha-D-Ribose 1-phosphate | cytosol | 2.4.2.1 | WP_040918450.1 | -
ADD: Adenine deaminase | Adenine + H+ + H2O => Hypoxanthine + Ammonium | cytosol | 3.5.4.2 | WP_040919872.1 | -
HXPRT: Hypoxanthine phosphoribosyltransferase (Hypoxanthine) | Hypoxanthine + 5-Phospho-alpha-D-ribose 1-diphosphate => IMP + Diphosphate | cytosol | 2.4.2.8 | WP_005466636.1 | -
PUNP5: Purine-nucleoside phosphorylase (Inosine) | Inosine + Phosphate <=> Hypoxanthine + Alpha-D-Ribose 1-phosphate | cytosol | 2.4.2.15 | WP_040918450.1 | -
PUNP3: Purine-nucleoside phosphorylase (Guanosine) | Guanosine + Phosphate <=> Guanine + Alpha-D-Ribose 1-phosphate | cytosol | 2.4.2.15 | WP_040918450.1 | -
GUAD: Guanine deaminase | Guanine + H+ + H2O => Ammonium + Xanthine | cytosol | 3.5.4.3 | WP_005462728.1 | -
XAND: Xanthine dehydrogenase | H2O + NAD+ + Xanthine => H+ + NADH + Urate | cytosol | 1.17.1.4 | WP_005462992.1 | -
ADPT: Adenine phosphoribosyltransferase | Adenine + 5-Phospho-alpha-D-ribose 1-diphosphate => AMP + Diphosphate | cytosol | 2.4.2.8 | WP_005463526.1 | -
URIDK2r: Uridylate kinase (dUMP) | ATP + DUMP <=> ADP + DUDP | cytosol | 2.7.4.9 | WP_005466646.1 | -
NDPK6: Nucleoside-diphosphate kinase (ATP:dUDP) | ATP + DUDP <=> ADP + DUTP | cytosol | 2.7.4.6 | WP_005462868.1 | -
NTPP3: Nucleoside triphosphate pyrophosphorylase (dctp) | DCTP + H2O => DCMP + H+ + Diphosphate | cytosol | 3.6.1.65 | WP_005461774.1 or WP_005465517.1 or WP_005466113.1 or WP_005466235.1 | -
NTD3: 5'-nucleotidase (dCMP) | DCMP + H2O => Deoxycytidine + Phosphate | cytosol | 3.1.3.89 | WP_005466188.1 | -
NTPP4: Nucleoside triphosphate pyrophosphorylase (ctp) | CTP + H2O => CMP + H+ + Diphosphate | cytosol | 3.6.1.8 | WP_005461774.1 or WP_005466113.1 or WP_005466235.1 | -
DGUNC: Diguanylate cyclase | 2 GTP => 2 Diphosphate + Cyclic diguanosine monophosphate | cytosol | - | WP_005461141.1 or WP_005461304.1 or WP_005465854.1 or WP_005466124.1 or WP_005466296.1 or WP_005466552.1 or WP_005467114.1 or WP_040919342.1 or WP_085978132.1 | -
GTPH1: GTP diphosphohydrolase | GTP + 2 H2O => GMP + 2 H+ + 2 Phosphate | cytosol | 3.6.1.5 | WP_005463528.1 | -
GK1: Guanylate kinase (GMP:ATP) | ATP + GMP <=> ADP + GDP | cytosol | 2.7.4.8 | WP_005463641.1 | -
NTD9: 5'-nucleotidase (GMP) | GMP + H2O => Guanosine + Phosphate | cytosol | 3.1.3.5 | WP_005466188.1 | -
GTPHs: GTP amine hydrolysis (spontaneous) | GTP + H+ + H2O => Ammonium + XTP | cytosol | - | none (spontaneous) | -
NTPP11: Nucleoside triphosphate pyrophosphorylase (xtp) | H2O + XTP => H+ + Diphosphate + Xanthosine 5'-phosphate | cytosol | 3.6.1.66 | WP_005465886.1 | -
NTD10: 5'-nucleotidase (XMP) | H2O + Xanthosine 5'-phosphate => Phosphate + Xanthosine | cytosol | 3.1.3.5 | WP_005466188.1 | -
XTSNH: Xanthosine hydrolase | H2O + Xanthosine => D-Ribose + Xanthine | cytosol | 3.2.2.1 | WP_005465803.1 | -
GUACYC: Guanylate cyclase | GTP => 3',5'-Cyclic GMP + Diphosphate | cytosol | 4.6.1.2 | WP_040919438.1 | -
PDE4: 3',5'-cyclic-nucleotide phosphodiesterase | 3',5'-Cyclic GMP + H2O => GMP + H+ | cytosol | 3.1.4.35 | WP_005461304.1 | -
LDGUNPD: Linear diguanylate phosphodiesterase | H2O + 5-Phosphoguanylyl(3->5)guanosine => 2 GMP + H+ | cytosol | - | - | -
NDPK1: Nucleoside-diphosphate kinase (ATP:GDP) | ATP + GDP <=> ADP + GTP | cytosol | 2.7.4.6 | WP_005462868.1 | -
NDPK2: Nucleoside-diphosphate kinase (ATP:UDP) | ATP + UDP <=> ADP + UTP | cytosol | 2.7.4.6 | WP_005462868.1 | -
NTPP8: Nucleoside triphosphate pyrophosphorylase (utp) | H2O + UTP => H+ + Diphosphate + UMP | cytosol | 3.6.1.8 | WP_005466235.1 | -
NNATr: Nicotinate-nucleotide adenylyltransferase | ATP + H+ + Nicotinate D-ribonucleotide <=> Deamino-NAD+ + Diphosphate | cytosol | 2.7.7.18 | WP_005461774.1 or WP_005462903.1 | -
NTD4: 5'-nucleotidase (CMP) | CMP + H2O => Cytidine + Phosphate | cytosol | 3.1.3.91 | WP_005466188.1 | -
CYTD: Cytidine deaminase | Cytidine + H+ + H2O => Ammonium + Uridine | cytosol | 3.5.4.5 | WP_005461605.1 | -
CYTDK1: ATP:cytidine 5'-phosphotransferase | ATP + Cytidine => ADP + CMP + H+ | cytosol | 2.7.1.48 | WP_005466946.1 | -
CYTDK2: Cytidine kinase (GTP) | Cytidine + GTP => CMP + GDP + H+ | cytosol | 2.7.1.48 | WP_005466946.1 | -
NTD7: 5'-nucleotidase (AMP) | AMP + H2O => Adenosine + Phosphate | cytosol | 3.1.3.5 | WP_005466188.1 | -
ADA: Adenosine deaminase | Adenosine + H+ + H2O => Inosine + Ammonium | cytosol | 3.5.4.4 | WP_005461608.1 | -
INSH: Inosine hydrolase | H2O + Inosine => Hypoxanthine + D-Ribose | cytosol | 3.2.2.8 | WP_005465803.1 | -
ADNK1: Adenosine kinase | Adenosine + ATP => ADP + AMP + H+ | cytosol | 2.7.1.74 | WP_040919627.1 | -
NTP3: Nucleoside-triphosphatase (GTP) | GTP + H2O => GDP + H+ + Phosphate | cytosol | 3.6.5.6 | WP_005466064.1 | -
NTPP2: Nucleoside triphosphate pyrophosphorylase (gtp) | GTP + H2O => GMP + H+ + Diphosphate | cytosol | 3.6.1.8 | WP_005462203.1 or WP_005466235.1 or WP_005467100.1 | -
NTPP6: Nucleoside triphosphate pyrophosphorylase (atp) | ATP + H2O => AMP + H+ + Diphosphate | cytosol | 3.6.1.8 | WP_005466235.1 | -
NTPTP2: Nucleoside triphosphate tripolyhydrolase | GTP + H2O => Guanosine + Inorganic triphosphate | cytosol | - | WP_005463099.1 | -
RNDR1: Ribonucleoside-diphosphate reductase (ADP) | ADP + Reduced thioredoxin => DADP + H2O + Oxidized thioredoxin | cytosol | 1.17.4.1 | WP_005465700.1 or WP_005465817.1 or (WP_005463800.1 and WP_085978121.1) | -
DADK: Deoxyadenylate kinase | ATP + DAMP <=> ADP + DADP | cytosol | 2.7.4.3 | WP_005467099.1 | -
NDPK8: Nucleoside-diphosphate kinase (ATP:dADP) | ATP + DADP <=> ADP + DATP | cytosol | 2.7.4.6 | WP_005462868.1 | -
DATPHs: DATP amine hydrolysis (spontaneous) | DATP + H+ + H2O => DITP + Ammonium | cytosol | - | none (spontaneous) | -
NTPP10: Nucleoside triphosphate pyrophosphorylase (ditp) | DITP + H2O => DIMP + H+ + Diphosphate | cytosol | 3.6.1.66 | WP_005465886.1 | -
NTD12: 5'-nucleotidase (dIMP) | DIMP + H2O => Deoxyinosine + Phosphate | cytosol | - | - | -
NTPP5: Nucleoside triphosphate pyrophosphorylase (datp) | DATP + H2O => DAMP + H+ + Diphosphate | cytosol | 3.6.1.19 | WP_005466235.1 | -
NTD6: 5'-nucleotidase (dAMP) | DAMP + H2O => Deoxyadenosine + Phosphate | cytosol | 3.1.3.89 | WP_005466188.1 | -
RNDR2: Ribonucleoside-diphosphate reductase (GDP) | GDP + Reduced thioredoxin => DGDP + H2O + Oxidized thioredoxin | cytosol | 1.17.4.1 | WP_005465700.1 or WP_005465817.1 or (WP_005463800.1 and WP_085978121.1) | -
DGK1: Deoxyguanylate kinase (dGMP:ATP) | ATP + DGMP <=> ADP + DGDP | cytosol | 2.7.4.8 | WP_005463641.1 | -
NDPK5: Nucleoside-diphosphate kinase (ATP:dGDP) | ATP + DGDP <=> ADP + DGTP | cytosol | 2.7.4.6 | WP_005462868.1 | -
NTPP1: Nucleoside triphosphate pyrophosphorylase (dgtp) | DGTP + H2O => DGMP + H+ + Diphosphate | cytosol | 3.6.1.19 | WP_005462203.1 or WP_005466235.1 or WP_005467100.1 | -
NTD8: 5'-nucleotidase (dGMP) | DGMP + H2O => Deoxyguanosine + Phosphate | cytosol | 3.1.3.89 | WP_005466188.1 | -
NTPTP1: Nucleoside triphosphate tripolyhydrolase | DGTP + H2O => Deoxyguanosine + Inorganic triphosphate | cytosol | 3.1.5.1 | WP_005463099.1 | -
RNDR4: Ribonucleoside-diphosphate reductase (UDP) | Reduced thioredoxin + UDP => DUDP + H2O + Oxidized thioredoxin | cytosol | 1.17.4.1 | WP_005465700.1 or WP_005465817.1 or (WP_005463800.1 and WP_085978121.1) | -